Organism: Miscanthus sinensis
Source: MapMan bin assignment (PLAZA 5.0)

Catalytic subunit (2):
Misin08G146800, Misin07G360700

Regulatory subunit (4):
MisinT442100, Misin10G062900, Misin08G195100, Misin07G399400

MapMan bin: Amino acid metabolism > biosynthesis > pyruvate family > pyruvate-derived amino acids > acetolactate synthase complex
Identifier: 4.1.3.2.1
Parent bin: Amino acid metabolism > biosynthesis > pyruvate family > pyruvate-derived amino acids
Child terms with annotated genes: Amino acid metabolism > biosynthesis > pyruvate family > pyruvate-derived amino acids > acetolactate synthase complex > catalytic subunit (2); Amino acid metabolism > biosynthesis > pyruvate family > pyruvate-derived amino acids > acetolactate synthase complex > regulatory subunit (4)
